Pathway: flurbiprofen pharmacodynamics pathway
Species: Ictidomys tridecemlineatus
Database: Rat Genome Database Pathway Ontology annotations
Description: The pathway of flurbiprofen-target interaction and of the biochemical or physiological responses to drug. The drug is used in the treatment of arthritis and dental pain and also as a pre-operative solution.  Genetic variations can cause differences in the response of the organism to the drug.
Identifier: PW:0002524
Parent terms: is a flurbiprofen drug pathway
Evidence codes: ISO sequence orthology

Genes annotated directly: ISO from SMPDB (21):
Cyp2e1, Ptgs2, Alox15b, Pla2g4b, Prxl2b, Gpx1, Cbr1, Lta4h, Ptgis, Ggt1, Tbxas1, Alox12b, Ltc4s, Ptgds, Cyp2u1, Alox15, Ephx2, Ptges, Ptgs1, Alox5, Cyp2j2
